# Histidine metabolism - Pseudomonas tolaasii
KEGG pathway ptol00340
Organism: Pseudomonas tolaasii (Prokaryotes > Bacteria > other Gammaproteobacteria > Pseudomonas)
Genes are placed on KEGG's reference pathway by orthology. The organism may not use every step.
Only part of this genome's gene assignments is listed here.
Class: Metabolism > Amino acid metabolism

Histidine biosynthesis, PRPP => histidine (module M00026, complete in this genome)
(1) 5-Phospho-alpha-D-ribose 1-diphosphate <=> 1-(5-Phospho-D-ribosyl)-ATP. Reaction R01071.
(2) 1-(5-Phospho-D-ribosyl)-ATP => Phosphoribosyl-AMP. Reaction R04035.
(3) Phosphoribosyl-AMP => 5-(5-Phospho-D-ribosylaminoformimino)-1-(5-phosphoribosyl)-imidazole-4-carboxamide. Phosphoribosyl-AMP + H2O <=> 5-(5-Phospho-D-ribosylaminoformimino)-1-(5-phosphoribosyl)-imidazole-4-carboxamide (R04037, EC 3.5.4.19). Catalysed by phosphoribosyl-AMP cyclohydrolase: hisI (I7845_01995), hisI (I7845_28745).
(4) 5-(5-Phospho-D-ribosylaminoformimino)-1-(5-phosphoribosyl)-imidazole-4-carboxamide <=> N-(5'-Phospho-D-1'-ribulosylformimino)-5-amino-1-(5''-phospho-D-ribosyl)-4-imidazolecarboxamide (R04640, EC 5.3.1.16). Catalysed by phosphoribosylformimino-5-aminoimidazole carboxamide ribotide isomerase: hisA (I7845_01710).
(5) N-(5'-Phospho-D-1'-ribulosylformimino)-5-amino-1-(5''-phospho-D-ribosyl)-4-imidazolecarboxamide => D-erythro-1-(Imidazol-4-yl)glycerol 3-phosphate. N-(5'-Phospho-D-1'-ribulosylformimino)-5-amino-1-(5''-phospho-D-ribosyl)-4-imidazolecarboxamide + L-Glutamine <=> D-erythro-1-(Imidazol-4-yl)glycerol 3-phosphate + 1-(5'-Phosphoribosyl)-5-amino-4-imidazolecarboxamide + L-Glutamate (R04558, EC 4.3.2.10). Catalysed by imidazole glycerol-phosphate synthase subunit HisF: hisF (I7845_01715); imidazole glycerol-phosphate synthase subunit HisH: hisH (I7845_01700).
(6) D-erythro-1-(Imidazol-4-yl)glycerol 3-phosphate => 3-(Imidazol-4-yl)-2-oxopropyl phosphate. D-erythro-1-(Imidazol-4-yl)glycerol 3-phosphate <=> 3-(Imidazol-4-yl)-2-oxopropyl phosphate + H2O (R03457, EC 4.2.1.19). Catalysed by imidazoleglycerol-phosphate dehydratase: hisB (I7845_01695).
(7) 3-(Imidazol-4-yl)-2-oxopropyl phosphate <=> L-Histidinol phosphate. Reaction R03243.
(8) L-Histidinol phosphate => L-Histidinol. Reaction R03013.
(9) L-Histidinol => L-Histidinal. L-Histidinol + NAD+ <=> L-Histidinal + NADH + H+ (R03012, EC 1.1.1.23). Catalysed by histidinol dehydrogenase: hisD (I7845_04620).
(10) L-Histidinal => L-Histidine. L-Histidinal + H2O + NAD+ <=> L-Histidine + NADH + H+ (R01163, EC 1.1.1.23). Catalysed by histidinol dehydrogenase: hisD.

Histidine degradation, histidine => N-formiminoglutamate => glutamate (module M00045, complete in this genome)
(1) L-Histidine => Urocanate. L-Histidine <=> Urocanate + Ammonia (R01168, EC 4.3.1.3). Catalysed by histidine ammonia-lyase: I7845_22565.
(2) Urocanate => 4-Imidazolone-5-propanoate. 4-Imidazolone-5-propanoate <=> Urocanate + H2O (R02914, EC 4.2.1.49). Catalysed by urocanate hydratase: hutU (I7845_01860).
(3) 4-Imidazolone-5-propanoate => N-Formimino-L-glutamate. Reaction R02288.
(4) N-Formimino-L-glutamate => N-Formyl-L-glutamate. Reaction R02286.
(5) N-Formyl-L-glutamate => L-Glutamate. N-Formyl-L-glutamate + H2O <=> Formate + L-Glutamate (R00525, EC 3.5.1.68). Catalysed by N-formylglutamate deformylase: hutG (I7845_01905).

Further reactions
* Imidazole-4-acetaldehyde => Imidazole-4-acetate. Imidazole-4-acetaldehyde + NAD+ + H2O <=> Imidazole-4-acetate + NADH + H+ (R04065, EC 1.2.1.3). Catalysed by aldehyde dehydrogenase (NAD+): I7845_09515, I7845_13575.
* N-Methylhistamine => Methylimidazole acetaldehyde. N-Methylhistamine + H2O + Oxygen <=> Methylimidazole acetaldehyde + Ammonia + Hydrogen peroxide (R04674, EC 1.4.3.4). Catalysed by monoamine oxidase: I7845_10000.

Modules complete in this genome
* Histidine biosynthesis, PRPP => histidine (M00026)
* Histidine degradation, histidine => N-formiminoglutamate => glutamate (M00045)
